A KEGG organism pathway
Organism: Micromonospora sagamiensis (Prokaryotes > Bacteria > Actinomycetota > Micromonospora)
Genes are placed on KEGG's reference pathway by orthology. The organism may not use every step.

## Genes
- GCM10017556_39410: hypothetical protein [K03685; EC 3.1.26.3]
- GCM10017556_37330: oligoribonuclease [K13288; EC 3.1.-.-]
- GCM10017556_05070: RIO kinase 1 [K07178; EC 2.7.11.1]

This pathway is Ribosome biogenesis in eukaryotes - Micromonospora sagamiensis.
KEGG pathway msag03008
Class: Genetic Information Processing > Translation
